Zeatin biosynthesis in Babesia bovis T2Bo
Subsystem of Path2Models BMID000000140622, a genome-scale metabolic model of Babesia bovis T2Bo. It holds 1 reaction and 1 gene.
The model assigns no subsystems; reactions are grouped by the KEGG pathway of their KEGG reaction, so a group may be only a fragment of its pathway. Arrows are two-way because the pipeline did not curate directions.

- Dimethylallyl diphosphate + polynucleotide ⇌ diphosphate(3-) + tRNA containing 6-isopentenyladenosine in the intracellular. delta2-isopentenyl-diphosphate:tRNA isopentenyltransferase (EC 2.5.1.75, 2.5.1.8), encoded by BBOV_IV006320.